Organism: Spirodela polyrhiza
Source: MapMan bin assignment (MapMan store resource 545)

Genes assigned to this bin (1):
- spipo14g0035900

MapMan bin: Cell division > meiotic recombination > meiotic crossover > class I interference-sensitive crossover pathway > DNA helicase (RCK/MER3)
Identifier: 13.3.5.1.1
Parent bin: Cell division > meiotic recombination > meiotic crossover > class I interference-sensitive crossover pathway
